A KEGG organism pathway
Organism: Leptospira interrogans serovar Copenhageni (Prokaryotes > Bacteria > Spirochaetota > Leptospira)
Genes are placed on KEGG's reference pathway by orthology. The organism may not use every step.

Genes:
  icdA (LIC_13244): isocitrate dehydrogenase [K00031; EC 1.1.1.42]
  LIC_13328: isocitrate dehydrogenase [K00031; EC 1.1.1.42]
  LIC_11674: alkyldihydroxyacetonephosphate synthase [K00803; EC 2.5.1.26]
  LIC_12782: hydroxymethylglutaryl-CoA lyase [K01640; EC 4.1.3.4]
  LIC_10094: long-chain-fatty-acid---CoA ligase [K01897; EC 6.2.1.3]
  fadD (LIC_11630): long-chain-fatty-acid CoA ligase [K01897; EC 6.2.1.3]
  ydiD (LIC_11747): long-chain-fatty-acid CoA ligase [K01897; EC 6.2.1.3]
  LIC_20074: long-chain-fatty-acid---CoA ligase [K01897; EC 6.2.1.3]
  katE (LIC_12032): catalase [K03781; EC 1.11.1.6]

This pathway is Peroxisome - Leptospira interrogans serovar Copenhageni.
KEGG pathway lic04146
Class: Cellular Processes > Transport and catabolism
